# Campylobacter helveticus 2013D-9613

Carbohydrate-active enzymes of this genome, by CAZy family (locus or protein name [GenBank protein]).
Taxonomy ID: 28898
Lineage: cellular organisms; Bacteria; Pseudomonadati; Campylobacterota; Epsilonproteobacteria; Campylobacterales; Campylobacteraceae; Campylobacter
Glycoside Hydrolases (GH) in 4 proteins; GlycosylTransferases (GT) in 24 proteins; Carbohydrate Esterases (CE) in 1 proteins; Carbohydrate-Binding Modules (CBM) in 1 proteins

GH23 (2): A0073_10065 [QBL12763.1]; A0073_02205 [QBL11380.1]
GH23+CBM50 (1): A0073_01970 [QBL11338.1]
GHnc (1): A0073_01630 [QBL11275.1]
GT2 (7): A0073_04085 [QBL11689.1]; A0073_04295 [QBL11728.1]; A0073_05900 [QBL11988.1]; A0073_05915 [QBL11991.1]; A0073_04245 [QBL11720.1]; A0073_04240 [QBL11719.1]; A0073_05920 [QBL11992.1]
GT2+GT2 (1): A0073_04120 [QBL11696.1]
GT4 (5): A0073_04070 (PglA) [QBL11686.1]; A0073_04080 [QBL11688.1]; A0073_04125 (fragment) [QBL11697.1]; A0073_04090 [QBL11690.1]; A0073_05875 [QBL11987.1]
GT8 (1): A0073_04230 [QBL11717.1]
GT9 (2): A0073_04300 (WaaF) [QBL11729.1]; A0073_04110 (WaaC) [QBL11694.1]
GT19 (1): A0073_09125 [QBL12530.1]
GT28 (1): A0073_08930 (MurG) [QBL12497.1]
GT30 (1): A0073_00895 [QBL11139.1]
GT51 (1): A0073_04775 [QBL11811.1]
GT66 (1): A0073_04075 [QBL11687.1]
GT119 (2): A0073_04390 [QBL11747.1]; A0073_08935 (FtsW) [QBL12498.1]
GTnc (1): A0073_08395 (PseG) [QBL12402.1]
CE11 (1): A0073_05415 [QBL11913.1]